Protein homeostasis > ubiquitin-proteasome system > ubiquitin-fold protein conjugation > ubiquitin conjugation (ubiquitylation) > ubiquitin-ligase E3 activities > RING-domain E3 ligase activities > RING-H2-class ligase activities > ubiquitin protein ligase (RIE1)
Triticum turgidum, MapMan bin assignment (PLAZA 5.0)

Identifier: 19.2.2.1.4.3.3.7
Parent bin: Protein homeostasis > ubiquitin-proteasome system > ubiquitin-fold protein conjugation > ubiquitin conjugation (ubiquitylation) > ubiquitin-ligase E3 activities > RING-domain E3 ligase activities > RING-H2-class ligase activities

Genes assigned to this bin (13):
TRITD1Av1G053400, TRITD5Av1G132870, TRITD1Bv1G061940, TRITD6Bv1G174370, TRITD6Av1G185110, TRITD3Bv1G048950, TRITD2Av1G236670, TRITD6Bv1G202610, TRITD2Av1G106580, TRITD6Av1G163020, TRITD5Bv1G112380, TRITD6Bv1G148800, TRITD2Bv1G198700
